A KEGG organism pathway
Organism: Corynebacterium aquilae (Prokaryotes > Bacteria > Actinomycetota > Corynebacterium)
Projected from a reference pathway through KEGG orthologs, so not all of it need apply to this organism.

Genes
* CAQU_05195: UDP-phosphate alpha-N-acetylglucosaminyl 1-phosphate transferase [K02851; EC 2.7.8.33, 2.7.8.35]

This pathway is O-Antigen repeat unit biosynthesis - Corynebacterium aquilae.
KEGG pathway caqu00542
Class: Metabolism > Glycan biosynthesis and metabolism

O-antigen is a repetitive glycan polymer synthesized as the most variable part in the lipopolysaccharide (LPS) biosynthesis (map00541). Structural diversity of O-antigen repeat units results from genetic diversity as summarized here for completely sequenced Escherichia coli genomes, many of which are for pathogenic strains.
